Organism: Oryza sativa ssp. indica
Source: MapMan bin assignment (PLAZA 5.0)

Component AUG1 (1):
OsR498G0815512600.01

Accessory component GIP1 (3):
OsR498G0307298400.01, OsR498G0306281400.01, OsR498G0306281600.01

Component AUG2 (1):
OsR498G0815389800.01

Component AUG3 (2):
OsR498G0611742500.01, OsR498G0713648100.01

Component AUG4 (1):
OsR498G0202858200.01

Component AUG5 (1):
OsR498G0917342000.01

Component AUG6 (1):
OsR498G0203608300.01

Component AUG7 (1):
OsR498G0102412000.01

Component AUG8 (1):
OsR498G0917480000.01

MapMan bin: Cytoskeleton organisation > microtubular network > microtubule Tubulin heterodimer formation > Augmin gamma-Tubulin Ring Complex recruiting complex
Identifier: 20.1.2.2
Parent bin: Cytoskeleton organisation > microtubular network > microtubule Tubulin heterodimer formation
Child terms with annotated genes: Cytoskeleton organisation > microtubular network > microtubule Tubulin heterodimer formation > Augmin gamma-Tubulin Ring Complex recruiting complex > component AUG1 (1); Cytoskeleton organisation > microtubular network > microtubule Tubulin heterodimer formation > Augmin gamma-Tubulin Ring Complex recruiting complex > accessory component GIP1 (3); Cytoskeleton organisation > microtubular network > microtubule Tubulin heterodimer formation > Augmin gamma-Tubulin Ring Complex recruiting complex > component AUG2 (1); Cytoskeleton organisation > microtubular network > microtubule Tubulin heterodimer formation > Augmin gamma-Tubulin Ring Complex recruiting complex > component AUG3 (2); Cytoskeleton organisation > microtubular network > microtubule Tubulin heterodimer formation > Augmin gamma-Tubulin Ring Complex recruiting complex > component AUG4 (1); Cytoskeleton organisation > microtubular network > microtubule Tubulin heterodimer formation > Augmin gamma-Tubulin Ring Complex recruiting complex > component AUG5 (1); Cytoskeleton organisation > microtubular network > microtubule Tubulin heterodimer formation > Augmin gamma-Tubulin Ring Complex recruiting complex > component AUG6 (1); Cytoskeleton organisation > microtubular network > microtubule Tubulin heterodimer formation > Augmin gamma-Tubulin Ring Complex recruiting complex > component AUG7 (1); Cytoskeleton organisation > microtubular network > microtubule Tubulin heterodimer formation > Augmin gamma-Tubulin Ring Complex recruiting complex > component AUG8 (1)
